Tetrahydrofolate biosynthesis in Desulfosporosinus metallidurans

Class: Cofactor biosynthesis. Proteins placed by automatic annotation (unreviewed entries).

Sub-pathway: 2-amino-4-hydroxy-6-hydroxymethyl-7,8-dihydropteridine diphosphate from 7,8-dihydroneopterin triphosphate
Step 3 of 4: dihydroneopterin aldolase (EC 4.1.2.25). Genes: DSOL_4184 (A0A1Q8QLF4)
  7,8-dihydroneopterin = 6-hydroxymethyl-7,8-dihydropterin + glycolaldehyde [RHEA:10540]
Step 4 of 4: 2-amino-4-hydroxy-6-hydroxymethyldihydropteridine diphosphokinase (EC 2.7.6.3). Genes: DSOL_4183 (A0A1Q8QLH1)
  6-hydroxymethyl-7,8-dihydropterin + ATP = (7,8-dihydropterin-6-yl)methyl diphosphate + AMP + H(+) [RHEA:11412]

Sub-pathway: 7,8-dihydrofolate from 2-amino-4-hydroxy-6-hydroxymethyl-7,8-dihydropteridine diphosphate and 4-aminobenzoate
Step 1 of 2: dihydropteroate synthase (EC 2.5.1.15). Genes: DSOL_4185 (A0A1Q8QLD5)
  (7,8-dihydropterin-6-yl)methyl diphosphate + 4-aminobenzoate = 7,8-dihydropteroate + diphosphate [RHEA:19949]
